UDP-N-acetyl-alpha-D-glucosamine biosynthesis in Paranoxybacillus vitaminiphilus

Class: Nucleotide-sugar biosynthesis. Proteins placed by automatic annotation (unreviewed entries).

Sub-pathway: UDP-N-acetyl-alpha-D-glucosamine from N-acetyl-alpha-D-glucosamine 1-phosphate
Step 1 of 1: UDP-N-acetylglucosamine diphosphorylase (EC 2.7.7.23); glucosamine-1-phosphate N-acetyltransferase (EC 2.3.1.157). Genes: glmU (B0I26_11835, A0A327Y6X4)
  N-acetyl-alpha-D-glucosamine 1-phosphate + UTP + H(+) = UDP-N-acetyl-alpha-D-glucosamine + diphosphate [RHEA:13509]
  alpha-D-glucosamine 1-phosphate + acetyl-CoA = N-acetyl-alpha-D-glucosamine 1-phosphate + CoA + H(+) [RHEA:13725]
